Target: PRELID3A
Organism: Homo sapiens
Evidence: text mining, prediction, high-throughput screens or automatic expansion of pathway diagrams; not curated as such by hand
Identifier: Q96N28
Protein name: PRELI domain containing protein 3A

Text-mined or predicted regulation:
1. Transcription factors without a cited paper, each regulates transcription of PRELID3A: CTCF, E2F1, E2F4, EGR1, FOS, FOXA1, GATA3, HNF4A, PRDM14, TFAP2C [PAZAR, DoRothEA confidence D]; VDR [ReMap, DoRothEA confidence D]